Organism: Nicotiana sylvestris
Source: PlantRegMap

Genes with the motif in their promoter (415):
LOC104215915, LOC104210155, LOC104246040, LOC104245393, LOC104243532, LOC104238100, LOC104215088, LOC104225294, LOC104222975, LOC104230509, LOC104214064, LOC104233523, LOC104238005, LOC104219436, LOC104235639, LOC104239603, LOC104240772, LOC104213799, LOC104241261, LOC104227139, LOC104246961, LOC104238895, LOC104232648, LOC104229480, LOC104248884,
LOC104232901, LOC104214563, LOC104244005, LOC104219564, LOC104214853, LOC104245435, LOC104215024, LOC104226409, LOC104212589, LOC104213137, LOC104242828, LOC104244812, LOC104216262, LOC104218642, LOC104232483, LOC104225162, LOC104217933, LOC104247556, LOC104232246, LOC104232724, LOC104245963, LOC104224434, LOC104220605, LOC104235109, LOC104211063,
LOC104230920, LOC104231103, LOC104218290, LOC104214475, LOC104216025, LOC104222204, LOC104247859, LOC104234430, LOC104236543, LOC104248301, LOC104212182, LOC104219669, LOC104248212, LOC104217847, LOC104238970, LOC104242310, LOC104245991, LOC104238943, LOC104213925, LOC104243712, LOC104245245, LOC104239917, LOC104246026, LOC104248173, LOC104235515,
LOC104232143, LOC104232605, LOC104228656, LOC104233931, LOC104230150, LOC104237011, LOC104229147, LOC104238814, LOC104228268, LOC104221972, LOC104219225, LOC104242277, LOC104222229, LOC104227926, LOC104241386, LOC104216200, LOC104214588, LOC104233979, LOC104231986, LOC104230648, LOC104246425, LOC104212959, LOC104244555, LOC104224554, LOC104245660,
LOC104221811, LOC104247940, LOC104249319, LOC104243595, LOC104221151, LOC104244515, LOC104228393, LOC104224284, LOC104238150, LOC104212288, LOC104229031, LOC104231088, LOC104216432, LOC104216012, LOC104248616, LOC104226391, LOC104231041, LOC104235765, LOC104241107, LOC104237524, LOC104219554, LOC104243487, LOC104236876, LOC104227277, LOC104213221,
LOC104247342, LOC104219890, LOC104229518, LOC104227348, LOC104236323, LOC104246163, LOC104235494, LOC104221427, LOC104238372, LOC104227499, LOC104216345, LOC104230924, LOC104227930, LOC104214309, LOC104231008, LOC104221077, LOC104221638, LOC104216609, LOC104236967, LOC104214542, LOC104216700, LOC104237646, LOC104225716, LOC104245313, LOC104232707,
LOC104249882, LOC104214967, LOC104236478, LOC104222880, LOC104227696, LOC104238871, LOC104243657, LOC104248211, LOC104234592, LOC104230204, LOC104226180, LOC104238346, LOC104234285, LOC104225258, LOC104245500, LOC104228826, LOC104212326, LOC104225189, LOC104236966, LOC104247375, LOC104218218, LOC104242486, LOC104247145, LOC104244744, LOC104221518,
LOC104212538, LOC104233470, LOC104222836, LOC104210081, LOC104214136, LOC104217236, LOC104245341, LOC104222291, LOC104225714, LOC104242561, LOC104211316, LOC104247016, LOC104226436, LOC104231167, LOC104223152, LOC104242830, LOC104243701, LOC104247912, LOC104231483, LOC104222752, LOC104231273, LOC104242055, LOC104247368, LOC104243219, LOC104244035,
LOC104229993, LOC104213995, LOC104245519, LOC104231520, LOC104220568, LOC104238992, LOC104225780, LOC104245700, LOC104224084, LOC104248175, LOC104242649, LOC104221158, LOC104225187, LOC104249073, LOC104245659, LOC104218723, LOC104216201, LOC104228746, LOC104213861, LOC104220252, LOC104220958, LOC104216769, TRNAG-GCC, LOC104241369, LOC104220039,
LOC104218459, LOC104222586, LOC104211792, LOC104230005, LOC104243186, LOC104245973, LOC104238462, LOC104224249, LOC104248674, LOC104211886, LOC104226274, LOC104237535, LOC104237275, LOC104227113, LOC104225128, LOC104238958, LOC104231031, LOC104246298, LOC104233710, LOC104239317, LOC104244615, LOC104234866, LOC104230069, TRNAP-UGG, LOC104245517,
LOC104238839, LOC104230879, LOC104227013, LOC104234136, LOC104214771, LOC104245318, LOC104217329, LOC104245056, LOC104238019, LOC104225099, LOC104218273, LOC104216028, LOC104212035, LOC104215594, LOC104221854, LOC104248728, LOC104238300, LOC104239624, LOC104216760, LOC104227768, LOC104225409, LOC104213524, LOC104225360, LOC104210255, LOC104226684,
LOC104247544, rps11, LOC104249010, LOC104214789, LOC104233334, LOC104236669, LOC104233165, LOC104221097, TRNAR-ACG, LOC104211136, LOC104246427, LOC104246694, LOC104249388, LOC104223762, LOC104230610, LOC104210056, LOC104218337, LOC104245385, LOC104221413, LOC104211032, LOC104235222, LOC104228280, LOC104246818, LOC104235720, LOC104244981,
LOC104220079, LOC104239749, LOC104217532, LOC104244573, LOC104247408, LOC104240880, LOC104215131, LOC104234294, LOC104228343, LOC104226115, LOC104213928, LOC104244529, LOC104213396, LOC104216634, LOC104224734, LOC104211874, LOC104237653, LOC104217345, LOC104223843, LOC104228974, LOC104223819, LOC104218236, LOC104245593, LOC104236423, LOC104246151,
LOC104247638, LOC104221309, LOC104244050, LOC104235843, LOC104223795, LOC104213626, LOC104223444, LOC104213096, LOC104213522, LOC104233764, LOC104213752, LOC104240100, LOC104213031, LOC104245025, LOC104216453, LOC104241451, LOC104230270, LOC104235226, LOC104248183, LOC104237481, TRNAM-CAU, LOC104240402, LOC104218921, LOC104211043, LOC104217006,
LOC104211025, LOC104244530, LOC104229668, LOC104246975, LOC104238796, LOC104237447, LOC104228385, LOC104213419, LOC104211887, LOC104219067, LOC104219325, LOC104243137, LOC104222830, LOC104211808, LOC104214023, LOC104220038, LOC104243464, LOC104247527, LOC104217197, LOC104246450, LOC104219482, LOC104238383, LOC104228617, LOC104229953, LOC104221321,
LOC104210497, LOC104235116, LOC104217611, LOC104223252, LOC104223514, LOC104225247, LOC104229216, LOC104220656, LOC104210417, LOC104245814, LOC104241372, LOC104240758, LOC104214825, LOC104237157, LOC104225234, LOC104241373, LOC104245362, LOC104211619, LOC104216642, LOC104223367, LOC104237846, LOC104230128, LOC104239479, LOC104243316, LOC104237947,
LOC104243688, LOC104216980, LOC104242769, LOC104225059, LOC104225720, LOC104235742, LOC104239727, LOC104216315, LOC104224556, LOC104243830, LOC104241664, LOC104213450, LOC104227058, LOC104240071, LOC104230284

Regulon: LOC104223008 targets
